Organism: Parvimonas micra. Proteins placed by automatic annotation (unreviewed entries).

Sub-pathway: IMP from hypoxanthine
Step 1 of 1: hypoxanthine phosphoribosyltransferase (EC 2.4.2.8). Genes: NW74_05415 (A0A0B4S1T9)
  IMP + diphosphate = hypoxanthine + 5-phospho-alpha-D-ribose 1-diphosphate [RHEA:17973]
  GMP + diphosphate = guanine + 5-phospho-alpha-D-ribose 1-diphosphate [RHEA:25424]
Step 1 of 1: hypoxanthine phosphoribosyltransferase (EC 2.4.2.8). Genes: NW74_04180 (A0A0B4S1C4)
  GMP + diphosphate = guanine + 5-phospho-alpha-D-ribose 1-diphosphate [RHEA:25424]
  IMP + diphosphate = hypoxanthine + 5-phospho-alpha-D-ribose 1-diphosphate [RHEA:17973]

Pathway: IMP biosynthesis via salvage pathway (purine metabolism) in Parvimonas micra.
